RNA processing > RNA modification > thiolation > CTU1-URM1 pathway > CTU1-CTU2 tRNA thiouridylase complex > component CTU2
Pisum sativum, MapMan bin assignment (PLAZA 5.0)

Identifier: 16.5.5.1.4.2
Parent bin: RNA processing > RNA modification > thiolation > CTU1-URM1 pathway > CTU1-CTU2 tRNA thiouridylase complex

Genes assigned to this bin (2):
- Psat3g072720
- Psat3g072840
